Organism: Arboricoccus pini. Proteins placed by automatic annotation (unreviewed entries).

Member: glucose-1-phosphate adenylyltransferase (EC 2.7.7.27). Genes: glgC (SAMN07250955_105200, A0A212R487)
  alpha-D-glucose 1-phosphate + ATP + H(+) = ADP-alpha-D-glucose + diphosphate [RHEA:12120]
Member: starch synthase (EC 2.4.1.21). Genes: glgA (SAMN07250955_105201, A0A212R4A1)
  [(1->4)-alpha-D-glucosyl](n) + ADP-alpha-D-glucose = [(1->4)-alpha-D-glucosyl](n+1) + ADP + H(+) [RHEA:18189]
Other members. Genes: glgB (SAMN07250955_106195, A0A212R8K8)

Pathway: glycogen biosynthesis (glycan biosynthesis) in Arboricoccus pini.
